MapMan bin: Protein modification > phosphorylation > TKL protein kinase superfamily > MLK protein kinase families > protein kinase (MLK-I)
Species: Trifolium pratense
Database: MapMan bin assignment (PLAZA 5.0)
Identifier: 18.4.1.31.1
Parent bin: Protein modification > phosphorylation > TKL protein kinase superfamily > MLK protein kinase families

Genes assigned to this bin (2):
- TPR.G1122
- TPR.G6718
